Organism: Setaria viridis
Source: MapMan bin assignment (PLAZA 5.0)

Genes assigned to this bin (2):
- LOC117846476 (actin-related protein 2/3 complex subunit 3)
- Sevir.9G224900

MapMan bin: Cytoskeleton organisation > microfilament network > actin polymerisation > Arp2/3 actin polymerization initiation complex > component ArpC3
Identifier: 20.2.2.1.5
Parent bin: Cytoskeleton organisation > microfilament network > actin polymerisation > Arp2/3 actin polymerization initiation complex
